Pentose and glucuronate interconversions in Pantoea ananatis LMG 20103
Subsystem of EMBL GEMs Pantoea ananatis LMG 20103, a genome-scale metabolic model of Pantoea ananatis LMG 20103. It holds 3 reactions and 2 genes.
The model file names no subsystems; reactions are grouped by the subsystem or pathway that their identifiers have in BiGG, VMH, KEGG or MetaCyc, so a group may be only a fragment of its pathway.

1. Alpha-N-arabinofuranosidase
   2 H2O + Alpha-L-Arabinan (3 subunits) → 3 L-Arabinose  (extracellular space)
   Genes: WP_022623426.1

2. Ribitol transport in via proton symporter
   H+ [extracellular space] + Ribitol [extracellular space] → H+ [cytosol] + Ribitol [cytosol]
   Genes: WP_013026533.1

3. Ribitol dehydrogenase, EC 1.1.1.56
   NAD+ + Ribitol ⇌ H+ + NADH + D-Ribulose  (cytosol)

Genes: WP_022623426.1, WP_013026533.1